UDP-alpha-D-glucuronate biosynthesis in Anaeromyces robustus

Class: Nucleotide-sugar biosynthesis. Proteins placed by automatic annotation (unreviewed entries).

Sub-pathway: UDP-alpha-D-glucuronate from UDP-alpha-D-glucose
Step 1 of 1: UDP-glucose 6-dehydrogenase (EC 1.1.1.22). Genes: BCR32DRAFT_267922 (A0A1Y1X8E0)
  UDP-alpha-D-glucose + 2 NAD(+) + H2O = UDP-alpha-D-glucuronate + 2 NADH + 3 H(+) [RHEA:23596]
